EMBL GEMs Asaia astilbis JCM 15831: Citric Acid Cycle
Organism: Asaia astilbis JCM 15831
8 reactions and 5 genes.
The model file names no subsystems; reactions are grouped by the subsystem or pathway that their identifiers have in BiGG, VMH, KEGG or MetaCyc, so a group may be only a fragment of its pathway.

1. Oxoglutarate dehydrogenase (dihydrolipoamide S-succinyltransferase) (AKGDb), EC 2.3.1.61
   CoA + S Succinyldihydrolipoamide -> Succinyl-CoA + Dihydrolipoamide  (cytosol)
   Genes: WP_025824832.1

2. Fumarase (FUM), EC 4.2.1.2
   Fumarate + H2O <-> L-Malate  (cytosol)
   Genes: WP_025823836.1

3. Malate dehydrogenase (ubiquinone 8 as acceptor) (MDH2)
   L-Malate + Ubiquinone-8 -> Oxaloacetate + Ubiquinol-8  (cytosol)
   Genes: WP_035773760.1

4. Citrate synthase (CS), EC 2.3.3.3
   Acetyl-CoA + H2O + Oxaloacetate -> Citrate + CoA + H+  (cytosol)
   Genes: WP_025823485.1

5. Aconitase (ACONT), EC 4.2.1.3
   Citrate <-> Isocitrate  (cytosol)
   Genes: WP_025823847.1

6. Aconitase (half-reaction B, Isocitrate hydro-lyase) (ACONTb), EC 4.2.1.3
   Cis-Aconitate + H2O <-> Isocitrate  (cytosol)
   Genes: WP_025823847.1

7. Aconitase (half-reaction A, Citrate hydro-lyase) (ACONTa), EC 4.2.1.3
   Citrate <-> Cis-Aconitate + H2O  (cytosol)
   Genes: WP_025823847.1

8. Malate dehydrogenase (menaquinone 8 as acceptor) (MDH3)
   L-Malate + Menaquinone 8 -> Menaquinol 8 + Oxaloacetate  (cytosol)
   Genes: WP_035773760.1

Genes: WP_025823847.1, WP_025824832.1, WP_025823485.1, WP_025823836.1, WP_035773760.1